One subsystem of AGORA2 Lachnospiraceae nov ERR2230050, a genome-scale metabolic model of Lachnospiraceae nov ERR2230050, version 2.01: 20 reactions and 20 genes.
Reactions are grouped by the subsystem they have in other AGORA2 strains.

1. 1,4-beta-D-Glucan glucohydrolase, EC 3.2.1.21
   cellobiose + H2O => 2 D-glucose  (cytoplasm)
   Genes: ERR2230050.contigs.RAST.CDS.504
   MetaNetX MNXR6106

2. beta-glucosidase (methyl-alpha-D-glucoside), EC 3.2.1.21
   H2O + alpha-Methyl-D-glucoside <=> D-glucose + methanol  (cytoplasm)
   Genes: ERR2230050.contigs.RAST.CDS.504
   MetaNetX MNXR94312

3. beta-glucosidase, EC 3.2.1.21
   H2O + beta-Methylglucoside <=> D-glucose + methanol  (cytoplasm)
   Genes: ERR2230050.contigs.RAST.CDS.504
   MetaNetX MNXR94313

4. Maltodextrin glucosidase (dextrin), EC 3.2.1.20
   Dextrin + 5 H2O => 6 D-glucose  (cytoplasm)
   Genes: ERR2230050.contigs.RAST.CDS.4670 or ERR2230050.contigs.RAST.CDS.907 or ERR2230050.contigs.RAST.CDS.906
   MetaNetX MNXR94314

5. beta-fructofuranosidase, EC 3.2.1.26
   H2O + Sucrose 6-phosphate => D-Fructose + D-Glucose 6-phosphate  (cytoplasm)
   Genes: ERR2230050.contigs.RAST.CDS.5728 or ERR2230050.contigs.RAST.CDS.2618
   MetaNetX MNXR82862

6. glycogen synthase (ADPGlc), EC 2.4.1.21
   ADP alpha-D-glucoside(2-) => ADP + Glycogen + H+  (cytoplasm)
   Genes: ERR2230050.contigs.RAST.CDS.1761
   MetaNetX MNXR80378

7. glycogen phosphorylase
   Glycogen + phosphate => D-Glucose 1-phosphate  (cytoplasm)
   Genes: ERR2230050.contigs.RAST.CDS.3369 or ERR2230050.contigs.RAST.CDS.3697
   MetaNetX MNXR93939

8. Glucose-1-phosphate cytidylyltransferase (EC 2.7.7.33)
   CTP + D-Glucose 1-phosphate + H+ <=> CDPglucose + Diphosphate  (cytoplasm)
   Genes: ERR2230050.contigs.RAST.CDS.4983
   MetaNetX MNXR71287

9. Isomaltose 6-alpha-D-glucanohydrolase, EC 3.2.1.10
   H2O + Isomaltose, Brachiose => 2 D-glucose  (cytoplasm)
   Genes: ERR2230050.contigs.RAST.CDS.907 or ERR2230050.contigs.RAST.CDS.906 or ERR2230050.contigs.RAST.CDS.4670
   MetaNetX MNXR93734

10. trehalose-6-phosphate hydrolase, EC 3.2.1.93
   H2O + alpha,alpha-Trehalose 6-phosphate => D-Glucose 6-phosphate + D-glucose  (cytoplasm)
   Genes: ERR2230050.contigs.RAST.CDS.4929
   MetaNetX MNXR93690

11. Amylomaltase (maltotriose), EC 2.4.1.25
   Maltose + maltotriose => D-glucose + Maltotetraose  (cytoplasm)
   Genes: ERR2230050.contigs.RAST.CDS.3371 or ERR2230050.contigs.RAST.CDS.4495 or ERR2230050.contigs.RAST.CDS.2433
   MetaNetX MNXR94163

12. Amylomaltase (maltotetraose), EC 2.4.1.25
   Maltose + Maltotetraose => D-glucose + maltopentaose  (cytoplasm)
   Genes: ERR2230050.contigs.RAST.CDS.3371 or ERR2230050.contigs.RAST.CDS.4495 or ERR2230050.contigs.RAST.CDS.2433
   MetaNetX MNXR94164

13. Amylomaltase (maltopentaose), EC 2.4.1.25
   Maltose + maltopentaose => D-glucose + Maltohexaose  (cytoplasm)
   Genes: ERR2230050.contigs.RAST.CDS.3371 or ERR2230050.contigs.RAST.CDS.4495 or ERR2230050.contigs.RAST.CDS.2433
   MetaNetX MNXR94165

14. Amylomaltase (maltohexaose), EC 2.4.1.25
   Maltose + Maltohexaose => D-glucose + maltoheptaose  (cytoplasm)
   Genes: ERR2230050.contigs.RAST.CDS.2433 or ERR2230050.contigs.RAST.CDS.4495 or ERR2230050.contigs.RAST.CDS.3371
   MetaNetX MNXR94166

15. Maltodextrin glucosidase (maltoheptaose), EC 3.2.1.1
   H2O + maltoheptaose => D-glucose + Maltohexaose  (cytoplasm)
   Genes: ERR2230050.contigs.RAST.CDS.4670 or ERR2230050.contigs.RAST.CDS.906 or ERR2230050.contigs.RAST.CDS.907
   MetaNetX MNXR94230

16. Maltodextrin glucosidase (maltohexaose), EC 3.2.1.1
   H2O + Maltohexaose => D-glucose + maltopentaose  (cytoplasm)
   Genes: ERR2230050.contigs.RAST.CDS.907 or ERR2230050.contigs.RAST.CDS.906 or ERR2230050.contigs.RAST.CDS.4670
   MetaNetX MNXR94229

17. Maltodextrin glucosidase (maltopentaose), EC 3.2.1.1
   H2O + maltopentaose => D-glucose + Maltotetraose  (cytoplasm)
   Genes: ERR2230050.contigs.RAST.CDS.4670 or ERR2230050.contigs.RAST.CDS.907 or ERR2230050.contigs.RAST.CDS.906
   MetaNetX MNXR93798

18. Maltodextrin glucosidase (maltotetraose), EC 3.2.1.1
   H2O + Maltotetraose => D-glucose + maltotriose  (cytoplasm)
   Genes: ERR2230050.contigs.RAST.CDS.906 or ERR2230050.contigs.RAST.CDS.907 or ERR2230050.contigs.RAST.CDS.4670
   MetaNetX MNXR94228

19. Maltodextrin Glucosidase (Maltotriose), EC 3.2.1.20
   H2O + maltotriose => D-glucose + Maltose  (cytoplasm)
   Genes: ERR2230050.contigs.RAST.CDS.4670 or ERR2230050.contigs.RAST.CDS.907 or ERR2230050.contigs.RAST.CDS.906
   MetaNetX MNXR101619

20. Alpha-Glucosidase, EC 3.2.1.20
   H2O + Maltose => 2 D-glucose  (cytoplasm)
   Genes: ERR2230050.contigs.RAST.CDS.907 or ERR2230050.contigs.RAST.CDS.906 or ERR2230050.contigs.RAST.CDS.4670 or ERR2230050.contigs.RAST.CDS.4828 or ERR2230050.contigs.RAST.CDS.4827 or ERR2230050.contigs.RAST.CDS.4825 or ERR2230050.contigs.RAST.CDS.4824 or ERR2230050.contigs.RAST.CDS.5897 or ERR2230050.contigs.RAST.CDS.4826
   KEGG R00028; MetaNetX MNXR101350

Genes: ERR2230050.contigs.RAST.CDS.3371, ERR2230050.contigs.RAST.CDS.4495, ERR2230050.contigs.RAST.CDS.2433, ERR2230050.contigs.RAST.CDS.504, ERR2230050.contigs.RAST.CDS.4670, ERR2230050.contigs.RAST.CDS.907, ERR2230050.contigs.RAST.CDS.906, ERR2230050.contigs.RAST.CDS.5728, ERR2230050.contigs.RAST.CDS.2618, ERR2230050.contigs.RAST.CDS.4983, ERR2230050.contigs.RAST.CDS.3369, ERR2230050.contigs.RAST.CDS.3697, ERR2230050.contigs.RAST.CDS.1761, ERR2230050.contigs.RAST.CDS.4828, ERR2230050.contigs.RAST.CDS.4827, ERR2230050.contigs.RAST.CDS.4825, ERR2230050.contigs.RAST.CDS.4824, ERR2230050.contigs.RAST.CDS.5897, ERR2230050.contigs.RAST.CDS.4826, ERR2230050.contigs.RAST.CDS.4929

Subsystem: Starch and sucrose metabolism